Vibrio-natriegens-ATCC_14048-M9 (27410/27410-group-assigment-12): Energy Metabolism
Organism: Vibrio natriegens NBRC 15636 = ATCC 14048 = DSM 759
8 reactions and 7 genes.
The model file names no subsystems; reactions are grouped by the subsystem or pathway that their identifiers have in BiGG, VMH, KEGG or MetaCyc, so a group may be only a fragment of its pathway.

1. Menaquinone:FAD oxidoreductase
   Flavin adenine dinucleotide reduced + Menaquinone 8 => Flavin adenine dinucleotide oxidized + Menaquinol 8  (cytosol)
   Genes: WP_050571931.1

2. Formate Dehydrogenase (menaquinone-8) (periplasm) 2 protons, EC 1.2.2.1
   3 H+ [cytosol] + Menaquinone 8 [cytosol] + Formate [periplasm] => Menaquinol 8 [cytosol] + CO2 [periplasm] + 2 H+ [periplasm]
   Genes: WP_014231265.1 and WP_014231814.1

3. Hydrogenase (menaquinone8: 2 protons)
   2 H+ [cytosol] + H2 [cytosol] + Menaquinone 8 [cytosol] => Menaquinol 8 [cytosol] + 2 H+ [extracellular space]
   Genes: WP_014232403.1

4. NAD:FAD oxidoreductase
   Flavin adenine dinucleotide reduced + 2 Nicotinamide adenine dinucleotide + Ferredoxin (reduced form 4:2) <=> Flavin adenine dinucleotide oxidized + 2 Nicotinamide adenine dinucleotide - reduced + Ferredoxin (oxidized form 4:2)  (cytosol)
   Genes: WP_020335253.1

5. Cytochrome-c oxidase (2 protons translocated) periplasm, EC 1.9.3.1
   4 H+ [cytosol] + 0.5 O2 [cytosol] + 2 Ferrocytochrome C [cytosol] => H2O [cytosol] + 2 H+ [periplasm] + 2 Ferricytochrome c [cytosol]

6. Periplasmic Cytochromes Intracellular cytochrome electron transfer (proton coupled, 1 H+ in)
   H+ [cytosol] + Ferricytochrome c [cytosol] + Periplasmic cytochromes c type - reduced [periplasm] => H+ [periplasm] + Ferrocytochrome C [cytosol] + Periplasmic cytochromes c type oxidized [periplasm]
   Genes: WP_020332901.1

7. Rubredoxin oxidoreductase
   Nicotinamide adenine dinucleotide - reduced + 2 Rubredoxin oxidized => H+ + Nicotinamide adenine dinucleotide + 2 Rubredoxin reduced  (cytosol)
   Genes: WP_020334850.1

8. Rubredoxin oxygen reductase
   4 H+ + O2 + 4 Rubredoxin reduced => 2 H2O + 4 Rubredoxin oxidized  (cytosol)

Genes: WP_050571931.1, WP_014231265.1, WP_014231814.1, WP_014232403.1, WP_020335253.1, WP_020332901.1, WP_020334850.1